Ribosome - Atopobium sp. oral taxon 416
KEGG pathway atb03010
Organism: Atopobium sp. oral taxon 416 (Prokaryotes > Bacteria > Actinomycetota > Atopobium)
Genes are placed on KEGG's reference pathway by orthology. The organism may not use every step.
Class: Genetic Information Processing > Translation

Genes:
- J4859_05875: 16S ribosomal RNA [K01977]
- J4859_13155: 16S ribosomal RNA [K01977]
- J4859_14700: 16S ribosomal RNA [K01977]
- J4859_05880: 23S ribosomal RNA [K01980]
- J4859_13150: 23S ribosomal RNA [K01980]
- J4859_14695: 23S ribosomal RNA [K01980]
- rpsA (J4859_11945): 30S ribosomal protein S1 [K02945]
- rpsB (J4859_09380): 30S ribosomal protein S2 [K02967]
- rpsC (J4859_02150): 30S ribosomal protein S3 [K02982]
- rpsD (J4859_02335): 30S ribosomal protein S4 [K02986]
- rpsE (J4859_02215): 30S ribosomal protein S5 [K02988]
- rpsF (J4859_00405): 30S ribosomal protein S6 [K02990]
- rpsG (J4859_02105): 30S ribosomal protein S7 [K02992]
- rpsH (J4859_02200): 30S ribosomal protein S8 [K02994]
- rpsI (J4859_14190): 30S ribosomal protein S9 [K02996]
- rpsJ (J4859_02115): 30S ribosomal protein S10 [K02946]
- rpsK (J4859_02330): 30S ribosomal protein S11 [K02948]
- J4859_02100: 30S ribosomal protein S12 [K02950]
- rpsM (J4859_02325): 30S ribosomal protein S13 [K02952]
- J4859_02195: type Z 30S ribosomal protein S14 [K02954]
- rpsO (J4859_08595): 30S ribosomal protein S15 [K02956]
- rpsP (J4859_09480): 30S ribosomal protein S16 [K02959]
- rpsQ (J4859_02165): 30S ribosomal protein S17 [K02961]
- J4859_00415: 30S ribosomal protein S18 [K02963]
- rpsS (J4859_02140): 30S ribosomal protein S19 [K02965]
- rpsT (J4859_08535): 30S ribosomal protein S20 [K02968]
- rplA (J4859_01255): 50S ribosomal protein L1 [K02863]
- rplB (J4859_02135): 50S ribosomal protein L2 [K02886]
- rplC (J4859_02120): 50S ribosomal protein L3 [K02906]
- rplD (J4859_02125): 50S ribosomal protein L4 [K02926]
- rplE (J4859_02190): 50S ribosomal protein L5 [K02931]
- rplF (J4859_02205): 50S ribosomal protein L6 [K02933]
- rplI (J4859_00425): 50S ribosomal protein L9 [K02939]
- J4859_01260: 50S ribosomal protein L10 [K02864]
- rplK (J4859_01250): 50S ribosomal protein L11 [K02867]
- rplL (J4859_01265): 50S ribosomal protein L7/L12 [K02935]
- rplM (J4859_14195): 50S ribosomal protein L13 [K02871]
- rplN (J4859_02170): 50S ribosomal protein L14 [K02874]
- rplO (J4859_02225): 50S ribosomal protein L15 [K02876]
- rplP (J4859_02155): 50S ribosomal protein L16 [K02878]
- rplQ (J4859_02345): 50S ribosomal protein L17 [K02879]
- J4859_02210: 50S ribosomal protein L18 [K02881]
- rplS (J4859_09430): 50S ribosomal protein L19 [K02884]
- rplT (J4859_08115): 50S ribosomal protein L20 [K02887]
- rplU (J4859_09545): 50S ribosomal protein L21 [K02888]
- rplV (J4859_02145): 50S ribosomal protein L22 [K02890]
- rplW (J4859_02130): 50S ribosomal protein L23 [K02892]
- rplX (J4859_02175): 50S ribosomal protein L24 [K02895]
- rpmA (J4859_09540): 50S ribosomal protein L27 [K02899]
- J4859_07405: 50S ribosomal protein L28 [K02902]
- rpmC (J4859_02160): 50S ribosomal protein L29 [K02904]
- rpmD (J4859_02220): 50S ribosomal protein L30 [K02907]
- rpmE (J4859_15005): 50S ribosomal protein L31 [K02909]
- rpmF (J4859_07445): 50S ribosomal protein L32 [K02911]
- rpmG (J4859_01230): 50S ribosomal protein L33 [K02913]
- rpmH (J4859_00085): 50S ribosomal protein L34 [K02914]
- rpmI (J4859_08110): 50S ribosomal protein L35 [K02916]
- rpmJ (J4859_02320): 50S ribosomal protein L36 [K02919]
